Coenzyme A biosynthesis in Pseudochrobactrum saccharolyticum

Class: Cofactor biosynthesis. Proteins placed by automatic annotation (unreviewed entries).

Sub-pathway: CoA from (R)-pantothenate
Step 1 of 5: pantothenate kinase (EC 2.7.1.33). Genes: coaA (HNQ68_000949, A0A7W8EPL0)
  (R)-pantothenate + ATP = (R)-4'-phosphopantothenate + ADP + H(+) [RHEA:16373]
Step 3 of 5: phosphopantothenoylcysteine decarboxylase (EC 4.1.1.36); phosphopantothenate--cysteine ligase (CTP) (EC 6.3.2.5). Genes: coaBC (HNQ68_002760, A0A7W8EQS3)
  N-[(R)-4-phosphopantothenoyl]-L-cysteine + H(+) = (R)-4'-phosphopantetheine + CO2 [RHEA:16793]
  (R)-4'-phosphopantothenate + L-cysteine + CTP = N-[(R)-4-phosphopantothenoyl]-L-cysteine + CMP + diphosphate + H(+) [RHEA:19397]
Step 4 of 5: pantetheine-phosphate adenylyltransferase (EC 2.7.7.3). Genes: coaD (HNQ68_001228, A0A7W8ENX6)
  (R)-4'-phosphopantetheine + ATP + H(+) = 3'-dephospho-CoA + diphosphate [RHEA:19801]
Step 5 of 5: dephospho-CoA kinase (EC 2.7.1.24). Genes: coaE (HNQ68_000967, A0A7W8AHR1)
  3'-dephospho-CoA + ATP = ADP + CoA + H(+) [RHEA:18245]
